Lipoprotein biosynthesis (diacylglyceryl transfer) in Flagellimonas allohymeniacidonis

Class: Protein modification. Proteins placed by automatic annotation (unreviewed entries).

Member: phosphatidylglycerol--prolipoprotein diacylglyceryl transferase (EC 2.5.1.145). Genes: lgt (EW142_06930, A0A4Q8QI65)
  L-cysteinyl-[prolipoprotein] + a 1,2-diacyl-sn-glycero-3-phospho-(1'-sn-glycerol) = an S-1,2-diacyl-sn-glyceryl-L-cysteinyl-[prolipoprotein] + sn-glycerol 1-phosphate + H(+) [RHEA:56712]
